Glycerophospholipid metabolism in Desulfonatronospira thiodismutans ASO3-1

Class: Membrane lipid metabolism. Proteins placed by automatic annotation (unreviewed entries).

Member: glycerol-3-phosphate dehydrogenase [NAD(P)(+)] (EC 1.1.1.94); glycerol-3-phosphate dehydrogenase (NAD(+)) (EC 1.1.1.8). Genes: gpsA (Dthio_PD2000, D6SPF2)
  sn-glycerol 3-phosphate + NAD(+) = dihydroxyacetone phosphate + NADH + H(+) [RHEA:11092]
  sn-glycerol 3-phosphate + NADP(+) = dihydroxyacetone phosphate + NADPH + H(+) [RHEA:11096]
